# Quorum sensing - Pyramidobacter sp. YE332
KEGG pathway pyy02024
Organism: Pyramidobacter sp. YE332 (Prokaryotes > Bacteria > Synergistota > Pyramidobacter)
The steps and any description are KEGG's general ones. This genome's genes are matched to them by orthology.
Class: Cellular Processes > Cellular community - prokaryotes

Genes
- RAH42_01975: ABC transporter substrate-binding protein [K01999]
- RAH42_02010: ABC transporter substrate-binding protein [K01999]
- RAH42_12730: ABC transporter substrate-binding protein [K01999]
- RAH42_01970: branched-chain amino acid ABC transporter permease [K01997]
- RAH42_02015: branched-chain amino acid ABC transporter permease [K01997]
- RAH42_12725: branched-chain amino acid ABC transporter permease [K01997]
- RAH42_01965: branched-chain amino acid ABC transporter permease [K01998]
- RAH42_02020: branched-chain amino acid ABC transporter permease [K01998]
- RAH42_12720: branched-chain amino acid ABC transporter permease [K01998]
- RAH42_01960: ABC transporter ATP-binding protein [K01995]
- RAH42_02025: ABC transporter ATP-binding protein [K01995]
- RAH42_12715: ABC transporter ATP-binding protein [K01995]
- RAH42_01955: ABC transporter ATP-binding protein [K01996]
- RAH42_02030: ABC transporter ATP-binding protein [K01996]
- RAH42_12710: ABC transporter ATP-binding protein [K01996]
- RAH42_01585: AMP-binding protein [K01897; EC 6.2.1.3]
- RAH42_10500: AMP-binding protein [K01897; EC 6.2.1.3]
- ribD (RAH42_09670): bifunctional diaminohydroxyphosphoribosylaminopyrimidine deaminase/5-amino-6-(5-phosphoribosylamino)uracil reductase RibD [K11752; EC 3.5.4.26, 1.1.1.193]
- RAH42_09760: peptide ABC transporter substrate-binding protein [K15580]
- RAH42_09740: ABC transporter permease [K15581]
- RAH42_09745: ABC transporter permease [K15582]
- RAH42_09750: ABC transporter ATP-binding protein [K15583]
- RAH42_09755: ATP-binding cassette domain-containing protein [K10823]
- RAH42_01805: ABC transporter substrate-binding protein [K02035]
- RAH42_01810: ABC transporter substrate-binding protein [K02035]
- RAH42_02060: ABC transporter substrate-binding protein [K02035]
- RAH42_02200: ABC transporter substrate-binding protein [K02035]
- RAH42_03485: ABC transporter substrate-binding protein [K02035]
- RAH42_04255: ABC transporter substrate-binding protein [K02035]
- RAH42_04275: ABC transporter substrate-binding protein [K02035]
- RAH42_04285: ABC transporter substrate-binding protein [K02035]
- RAH42_04680: ABC transporter substrate-binding protein [K02035]
- RAH42_09785: ABC transporter substrate-binding protein [K02035]
- RAH42_10035: ABC transporter substrate-binding protein [K02035]
- RAH42_12765: ABC transporter substrate-binding protein [K02035]
- RAH42_00490: ABC transporter permease [K02033]
- RAH42_01835: ABC transporter permease [K02033]
- RAH42_02035: ABC transporter permease [K02033]
- RAH42_02205: ABC transporter permease [K02033]
- RAH42_03490: ABC transporter permease [K02033]
- RAH42_04290: ABC transporter permease [K02033]
- RAH42_04675: ABC transporter permease [K02033]
- RAH42_05180: ABC transporter permease [K02033]
- RAH42_09780: ABC transporter permease [K02033]
- RAH42_10040: ABC transporter permease [K02033]
- RAH42_12760: ABC transporter permease [K02033]
- RAH42_00495: ABC transporter permease [K02034]
- RAH42_01830: ABC transporter permease [K02034]
- RAH42_02045: ABC transporter permease [K02034]
- RAH42_02210: ABC transporter permease [K02034]
- RAH42_03495: ABC transporter permease [K02034]
- RAH42_04295: ABC transporter permease [K02034]
- RAH42_04670: ABC transporter permease [K02034]
- RAH42_05185: ABC transporter permease [K02034]
- RAH42_10045: ABC transporter permease [K02034]
- RAH42_12755: ABC transporter permease [K02034]
- RAH42_01825: ABC transporter ATP-binding protein [K02031]
- RAH42_02050: ABC transporter ATP-binding protein [K02031]
- RAH42_02215: ABC transporter ATP-binding protein [K02031]
- RAH42_03500: ABC transporter ATP-binding protein [K02031]
- RAH42_04300: ABC transporter ATP-binding protein [K02031]
- RAH42_04665: ABC transporter ATP-binding protein [K02031]
- RAH42_05190: ABC transporter ATP-binding protein [K02031]
- RAH42_09770: ABC transporter ATP-binding protein [K02031]
- RAH42_10050: ABC transporter ATP-binding protein [K02031]
- RAH42_12750: ABC transporter ATP-binding protein [K02031]
- RAH42_00500: ABC transporter ATP-binding protein [K02031]
- RAH42_00505: ATP-binding cassette domain-containing protein [K02032]
- RAH42_01820: ATP-binding cassette domain-containing protein [K02032]
- RAH42_02055: ATP-binding cassette domain-containing protein [K02032]
- RAH42_02220: ATP-binding cassette domain-containing protein [K02032]
- RAH42_03505: ATP-binding cassette domain-containing protein [K02032]
- RAH42_04305: ATP-binding cassette domain-containing protein [K02032]
- RAH42_04660: ATP-binding cassette domain-containing protein [K02032]
- RAH42_05195: ABC transporter ATP-binding protein [K02032]
- RAH42_10055: ATP-binding cassette domain-containing protein [K02032]
- RAH42_12745: ATP-binding cassette domain-containing protein [K02032]
- RAH42_09275: YidC/Oxa1 family membrane protein insertase [K03217]
- secE (RAH42_03290): preprotein translocase subunit SecE [K03073]
- secG (RAH42_07845): preprotein translocase subunit SecG [K03075]
- secY (RAH42_04145): preprotein translocase subunit SecY [K03076]
- yajC (RAH42_06140): preprotein translocase subunit YajC [K03210]
- yajC (RAH42_11260): preprotein translocase subunit YajC [K03210]
- secA (RAH42_03570): preprotein translocase subunit SecA [K03070; EC 7.4.2.8]
- ftsY (RAH42_06060): signal recognition particle-docking protein FtsY [K03110]
- ffh (RAH42_10865): signal recognition particle protein [K03106; EC 3.6.5.4]
